A KEGG organism pathway
Organism: Suncus etruscus (white-toothed pygmy shrew) (Eukaryotes > Animals > Mammals > Eulipotyphla)
Projected from a reference pathway through KEGG orthologs, so not all of it need apply to this organism.

[Interactions and regulation (reference wiring, genes placed by orthology)]
F11R group (F11R, JAM2, JAM3, IGSF5) binds TJP1.
CXCL8 activates 126000875 [CXCR2]/126000876 [CXCR2]/126001666 [CXCR2].
126000875 [CXCR2]/126000876 [CXCR2]/126001666 [CXCR2] acts indirectly on ADAM10.
ADAM10 activates HBEGF.
HBEGF activates EGFR.
CSK inhibits SRC/LYN.
PAK1/126017532 [PAK1] activates MAP3K14.
PAK1/126017532 [PAK1] acts indirectly on MAP2K4 (phosphorylation).
MAP3K14 activates the complex of CHUK + IKBKG + IKBKB by phosphorylation.
MAP2K4 activates MAPK9/MAPK10/MAPK8 by phosphorylation.
MAPK9/MAPK10/MAPK8 activates JUN.
JUN induces expression of CXCL8 and 126032263 [CXCL1_2_3]/126032541 [CXCL1_2_3].
CHUK phosphorylates NFKBIA.
NFKBIA dissociates from NFKB1/RELA.
NFKB1/RELA induces expression of CCL5, 126032263 [CXCL1_2_3]/126032541 [CXCL1_2_3] and CXCL8.
IKBKB phosphorylates NFKBIA.
MAPK14 group (MAPK14, MAPK13, MAPK11, MAPK12) induces expression of CXCL8 and 126032263 [CXCL1_2_3]/126032541 [CXCL1_2_3].
PTPRZ1 acts indirectly on GIT1 (phosphorylation).
NOD1 acts indirectly on NFKB1/RELA.
ATP6V1H group (ATP6V1H, ATP6V1A, ATP6V0D2, ATP6V0D1, ATP6V1B2, ATP6V1B1, ATP6V1C1, ATP6V1C2, ATP6V1D, ATP6V1E1, ATP6V1E2, ATP6V1F, ATP6V1G2, ATP6V1G3, ATP6V1G1, ATP6V0E2, ATP6V0E1, ATP6V0A2, ATP6V0A4, ATP6V0A1, TCIRG1, ATP6V0C, ATP6V0B, ATP6AP1, 126026055 [ATPeV1A], 126023947 [ATPeV1E], 126024413 [ATPeV1E], 126024517 [ATPeV1E], 125998705 [ATPeV1G], 126001970 [ATPeV1G], 126004107 [ATPeV1G], 126018319 [ATPeV1G], 126016349 [ATPeV0E], 126030788 [ATPeV0E]) is linked to H+ (relation type not given).

[Genes]
PLCG1 (126017276): 1-phosphatidylinositol 4,5-bisphosphate phosphodiesterase gamma-1 isoform X1 [K01116; EC 3.1.4.11]
ATP6V1H (126020445): V-type proton ATPase subunit H isoform X1 [K02144]
126026055: V-type proton ATPase catalytic subunit A-like [K02145; EC 7.1.2.2]
ATP6V1A (126026056): V-type proton ATPase catalytic subunit A [K02145; EC 7.1.2.2]
ATP6V0D2 (126020644): V-type proton ATPase subunit d 2 [K02146]
ATP6V0D1 (126027409): V-type proton ATPase subunit d 1 [K02146]
ATP6V1B2 (126004537): V-type proton ATPase subunit B, brain isoform [K02147]
ATP6V1B1 (126024627): V-type proton ATPase subunit B, kidney isoform [K02147]
ATP6V1C1 (126009460): V-type proton ATPase subunit C 1 [K02148]
ATP6V1C2 (126024077): V-type proton ATPase subunit C 2 isoform X1 [K02148]
ATP6V1D (126004074): V-type proton ATPase subunit D [K02149]
ATP6V1E1 (126022106): LOW QUALITY PROTEIN: V-type proton ATPase subunit E 1 [K02150]
ATP6V1E2 (126023946): LOW QUALITY PROTEIN: V-type proton ATPase subunit E 2 [K02150]
126023947: V-type H+-transporting ATPase subunit E [K02150]
126024413: V-type H+-transporting ATPase subunit E [K02150]
126024517: V-type H+-transporting ATPase subunit E [K02150]
ATP6V1F (126011994): V-type proton ATPase subunit F [K02151]
ATP6V1G2 (125996512): V-type proton ATPase subunit G 2 [K02152]
125998705: V-type H+-transporting ATPase subunit G [K02152]
126001970: V-type H+-transporting ATPase subunit G [K02152]
ATP6V1G3 (126003492): V-type proton ATPase subunit G 3 [K02152]
126004107: V-type H+-transporting ATPase subunit G [K02152]
ATP6V1G1 (126009674): V-type proton ATPase subunit G 1 [K02152]
126018319: V-type H+-transporting ATPase subunit G [K02152]
ATP6V0E2 (126003250): V-type proton ATPase subunit e 2 [K02153]
ATP6V0E1 (126012265): V-type proton ATPase subunit e 1 [K02153]
126016349: V-type H+-transporting ATPase subunit e [K02153]
126030788: V-type H+-transporting ATPase subunit e [K02153]
ATP6V0A2 (126002008): V-type proton ATPase 116 kDa subunit a 2 [K02154]
ATP6V0A4 (126010813): LOW QUALITY PROTEIN: V-type proton ATPase 116 kDa subunit a 4 [K02154]
ATP6V0A1 (126016718): V-type proton ATPase 116 kDa subunit a 1 isoform X1 [K02154]
TCIRG1 (126019106): V-type proton ATPase 116 kDa subunit a 3 [K02154]
ATP6V0C (126001298): V-type proton ATPase 16 kDa proteolipid subunit c [K02155]
126006887: caspase-3-like [K02187; EC 3.4.22.56]
126007206: caspase-3-like [K02187; EC 3.4.22.56]
126007207: caspase-3-like [K02187; EC 3.4.22.56]
NFKB1 (126027544): nuclear factor NF-kappa-B p105 subunit [K02580]
ATP6V0B (126011268): V-type proton ATPase 21 kDa proteolipid subunit c'' [K03661]
ATP6AP1 (125999078): V-type proton ATPase subunit S1 [K03662]
EGFR (126013961): epidermal growth factor receptor [K04361; EC 2.7.10.1]
RAC1 (126030488): ras-related C3 botulinum toxin substrate 1 isoform X1 [K04392]
125994825: cell division control protein 42 homolog [K04393]
125998704: cell division control protein 42 homolog [K04393]
CDC42 (126011308): cell division control protein 42 homolog isoform X1 [K04393]
126018299: cell division control protein 42 homolog [K04393]
126024665: LOW QUALITY PROTEIN: cell division control protein 42 homolog [K04393]
126028736: LOW QUALITY PROTEIN: cell division control protein 42 homolog [K04393]
PAK1 (126013242): serine/threonine-protein kinase PAK 1 [K04409; EC 2.7.11.1]
126017532: serine/threonine-protein kinase PAK 1-like [K04409; EC 2.7.11.1]
MAP2K4 (126013713): dual specificity mitogen-activated protein kinase kinase 4 isoform X1 [K04430; EC 2.7.12.2]
MAPK9 (126015663): mitogen-activated protein kinase 9 isoform X1 [K04440; EC 2.7.11.24]
MAPK10 (126032054): mitogen-activated protein kinase 10 isoform X1 [K04440; EC 2.7.11.24]
MAPK8 (126033690): mitogen-activated protein kinase 8 isoform X1 [K04440; EC 2.7.11.24]
MAPK14 (125996324): mitogen-activated protein kinase 14 isoform X1 [K04441; EC 2.7.11.24]
MAPK13 (125996366): mitogen-activated protein kinase 13 [K04441; EC 2.7.11.24]
MAPK11 (126006273): mitogen-activated protein kinase 11 [K04441; EC 2.7.11.24]
MAPK12 (126006370): mitogen-activated protein kinase 12 [K04441; EC 2.7.11.24]
JUN (126010979): transcription factor Jun [K04448]
MAP3K14 (126016597): mitogen-activated protein kinase kinase kinase 14 [K04466; EC 2.7.11.25]
CHUK (126033816): inhibitor of nuclear factor kappa-B kinase subunit alpha [K04467; EC 2.7.11.10]
NFKBIA (125998702): NF-kappa-B inhibitor alpha [K04734]
RELA (126019025): transcription factor p65 [K04735]
126000875: C-X-C chemokine receptor type 2-like [K05050]
126000876: C-X-C chemokine receptor type 2-like [K05050]
126001666: C-X-C chemokine receptor type 2-like [K05050]
MET (126004843): hepatocyte growth factor receptor isoform X1 [K05099; EC 2.7.10.1]
126032263: C-X-C motif chemokine 1/2/3 [K05505]
126032541: C-X-C motif chemokine 1/2/3 [K05505]
TJP1 (126021813): tight junction protein ZO-1 [K05701]
SRC (126017330): proto-oncogene tyrosine-protein kinase Src isoform X1 [K05704; EC 2.7.10.2]
CSK (126015445): tyrosine-protein kinase CSK [K05728; EC 2.7.10.4]
GIT1 (126006165): ARF GTPase-activating protein GIT1 isoform X1 [K05737]
LYN (126020443): tyrosine-protein kinase Lyn [K05854; EC 2.7.10.2]
PLCG2 (126027269): 1-phosphatidylinositol 4,5-bisphosphate phosphodiesterase gamma-2 [K05859; EC 3.1.4.11]
F11R (126013868): junctional adhesion molecule A [K06089]
ADAM10 (126009249): disintegrin and metalloproteinase domain-containing protein 10 [K06704; EC 3.4.24.81]
JAM2 (126025825): junctional adhesion molecule B [K06735]
JAM3 (126015681): junctional adhesion molecule C isoform X1 [K06785]
IGSF5 (126025898): immunoglobulin superfamily member 5 [K06786]
IKBKB (126006407): inhibitor of nuclear factor kappa-B kinase subunit beta isoform X1 [K07209; EC 2.7.11.10]
IKBKG (125999080): NF-kappa-B essential modulator isoform X1 [K07210]
126002199: LOW QUALITY PROTEIN: tyrosine-protein phosphatase non-receptor type 11-like [K07293; EC 3.1.3.48]
PTPN11 (126031062): tyrosine-protein phosphatase non-receptor type 11 isoform X1 [K07293; EC 3.1.3.48]
PTPRZ1 (126005746): receptor-type tyrosine-protein phosphatase zeta isoform X1 [K08114; EC 3.1.3.48]
HBEGF (126027052): proheparin-binding EGF-like growth factor [K08523]
NOD1 (126025525): nucleotide-binding oligomerization domain-containing protein 1 [K08727]
CXCL8 (126032265): interleukin-8 [K10030]
CCL5 (126033488): C-C motif chemokine 5 [K12499]

Name of this pathway: Epithelial cell signaling in Helicobacter pylori infection - Suncus etruscus (white-toothed pygmy shrew)
KEGG pathway setr05120
Class: Human Diseases > Infectious disease: bacterial
